# Steroid degradation - Cellvibrio japonicus
KEGG pathway cja00984
Organism: Cellvibrio japonicus (Prokaryotes > Bacteria > other Gammaproteobacteria > Cellvibrio)
Projected from a reference pathway through KEGG orthologs, so not all of it need apply to this organism.
Class: Metabolism > Xenobiotics biodegradation and metabolism

[Reactions]
* Cholesterol => Cholest-4-en-3-one. Cholesterol + Oxygen <=> Cholest-4-en-3-one + Hydrogen peroxide (R01459, EC 1.1.3.6). Catalysed by cholesterol oxidase: choB (CJA_0537).
* 3-[(3aS,4S,5R,7aS)-5-Hydroxy-7a-methyl-1-oxooctahydro-1H-inden-4-yl]-3-oxopropanoyl-CoA => Acetyl-CoA + (3aS,4S,5R,7aS)-5-Hydroxy-7a-methyl-1-oxooctahydro-1H-indene-4-carboxyl-CoA. 3-[(3aS,4S,5R,7aS)-5-Hydroxy-7a-methyl-1-oxooctahydro-1H-inden-4-yl]-3-oxopropanoyl-CoA + CoA <=> (3aS,4S,5R,7aS)-5-Hydroxy-7a-methyl-1-oxooctahydro-1H-indene-4-carboxyl-CoA + Acetyl-CoA (R13479, EC 2.3.1.16). Catalysed by acetyl-CoA acyltransferase: fadA (CJA_1693).
* 9-Carboxy-6-methyl-3,7-dioxononanoyl-CoA => Acetyl-CoA + 7-Carboxy-4-methyl-5-oxoheptanoyl-CoA. 9-Carboxy-6-methyl-3,7-dioxononanoyl-CoA + CoA <=> 7-Carboxy-4-methyl-5-oxoheptanoyl-CoA + Acetyl-CoA (R13483, EC 2.3.1.16). Catalysed by acetyl-CoA acyltransferase: fadA.
* Propanal <=> Propanoyl-CoA. Propanal + NAD+ + CoA <=> Propanoyl-CoA + NADH + H+ (R09097, EC 1.2.1.87). Catalysed by acetaldehyde/propanal dehydrogenase: nahO (CJA_1528).
* 3,24-Dioxocholest-4-en-26-oyl-CoA => Propanoyl-CoA + 3-Oxochol-4-en-24-oyl-CoA. 3,24-Dioxocholest-4-en-26-oyl-CoA + CoA <=> 3-Oxochol-4-en-24-oyl-CoA + Propanoyl-CoA (R13467, EC 2.3.1.16). Catalysed by acetyl-CoA acyltransferase: fadA.
* 3,22-Dioxochol-4-en-24-oyl-CoA => Acetyl-CoA + 3-Oxopregnene-20-carboxyl-CoA. 3,22-Dioxochol-4-en-24-oyl-CoA + CoA <=> 3-Oxopregnene-20-carboxyl-CoA + Acetyl-CoA (R13471, EC 2.3.1.16). Catalysed by acetyl-CoA acyltransferase: fadA.
